One subsystem of AGORA2 Lachnospiraceae nov ERR2221389, a genome-scale metabolic model of Lachnospiraceae nov ERR2221389, version 2.01: 13 reactions and 10 genes.
Reactions are grouped by the subsystem they have in other AGORA2 strains.

1. 4-amino-4-deoxychorismate synthase, EC 2.6.1.85
   chorismate + L-glutamine -> 4-amino-4-deoxychorismate + L-glutamate  (cytoplasm)
   Genes: ERR2221389.contigs.RAST.CDS.556

2. dihydrofolate synthase, EC 6.3.2.12
   ATP + Dihydropteroate + L-glutamate -> ADP + 7,8-Dihydrofolate + proton + hydrogenphosphate  (cytoplasm)
   Genes: (ERR2221389.contigs.RAST.CDS.1486 or ERR2221389.contigs.RAST.CDS.2702) and (ERR2221389.contigs.RAST.CDS.1486 or ERR2221389.contigs.RAST.CDS.2702)

3. dihydrofolate reductase, EC 1.5.1.3
   7,8-Dihydrofolate + Nicotinamide adenine dinucleotide phosphate <-> Folate + Nicotinamide adenine dinucleotide phosphate - reduced  (cytoplasm)
   Genes: ERR2221389.contigs.RAST.CDS.3167

4. Dihydrofolate Reductase, EC 1.5.1.3
   7,8-Dihydrofolate + proton + Nicotinamide adenine dinucleotide phosphate - reduced <-> Nicotinamide adenine dinucleotide phosphate + 5,6,7,8-Tetrahydrofolate  (cytoplasm)
   Genes: ERR2221389.contigs.RAST.CDS.3167

5. TetrahydrofolateL-glutamate gamma-ligase (ADP-forming), EC 6.3.2.17
   ATP + L-glutamate + 5,6,7,8-Tetrahydrofolate -> ADP + proton + hydrogenphosphate + Tetrahydrofolyl-[Glu](2)  (cytoplasm)
   Genes: (ERR2221389.contigs.RAST.CDS.2702 or ERR2221389.contigs.RAST.CDS.1486) and (ERR2221389.contigs.RAST.CDS.1486 or ERR2221389.contigs.RAST.CDS.2702)

6. Formate-Tetrahydrofolate Ligase, EC 6.3.2.17
   ATP + Formate + 5,6,7,8-Tetrahydrofolate -> 10-Formyltetrahydrofolate + ADP + hydrogenphosphate  (cytoplasm)
   Genes: ERR2221389.contigs.RAST.CDS.2674

7. Folylpolyglutamate Synthetase (10Fthf), EC 6.3.2.17
   10-Formyltetrahydrofolate + ATP + 4 L-glutamate -> 10-formyltetrahydrofolate-[Glu](5) + ADP + 3 Water + proton + hydrogenphosphate  (cytoplasm)
   Genes: (ERR2221389.contigs.RAST.CDS.1486 or ERR2221389.contigs.RAST.CDS.2702) and (ERR2221389.contigs.RAST.CDS.2702 or ERR2221389.contigs.RAST.CDS.1486)

8. Methenyltetrahydrofolate Cyclohydrolase, EC 3.5.4.9
   Water + 5,10-Methenyltetrahydrofolate <-> 10-Formyltetrahydrofolate + proton  (cytoplasm)
   Genes: ERR2221389.contigs.RAST.CDS.2674 or (ERR2221389.contigs.RAST.CDS.2673 and ERR2221389.contigs.RAST.CDS.2673)

9. alkaline phosphatase (Dihydroneopterin), EC 3.1.3.1
   7,8-dihydroneopterin 3-triphosphate(4-) + 3 Water -> Dihydroneopterin + 2 proton + 3 hydrogenphosphate  (cytoplasm)
   Genes: ERR2221389.contigs.RAST.CDS.3816 or ERR2221389.contigs.RAST.CDS.4920 or ERR2221389.contigs.RAST.CDS.685

10. dihydropteroate synthase, EC 2.5.1.15
   2-Amino-4-hydroxy-6-hydroxymethyl-7,8-dihydropteridine + 4-Aminobenzoate -> Dihydropteroate + Water  (cytoplasm)
   Genes: ERR2221389.contigs.RAST.CDS.2700

11. dihydropteroate synthase, EC 2.5.1.15
   2-Amino-4-hydroxy-6-hydroxymethyl-7,8-dihydropteridine diphosphate + 4-Aminobenzoate -> Dihydropteroate + Diphosphate  (cytoplasm)
   Genes: ERR2221389.contigs.RAST.CDS.2700

12. methylenetetrahydrofolate reductase NADPH2, EC 1.5.1.20
   5-Methyltetrahydrofolate + Nicotinamide adenine dinucleotide phosphate <-> 2 proton + 5,10-Methylenetetrahydrofolate + Nicotinamide adenine dinucleotide phosphate - reduced  (cytoplasm)

13. Methylenetetrahydrofolate Dehydrogenase (NADP), EC 1.5.1.5
   5,10-Methylenetetrahydrofolate + Nicotinamide adenine dinucleotide phosphate <-> 5,10-Methenyltetrahydrofolate + Nicotinamide adenine dinucleotide phosphate - reduced  (cytoplasm)
   Genes: ERR2221389.contigs.RAST.CDS.2673 and ERR2221389.contigs.RAST.CDS.2673

Genes: ERR2221389.contigs.RAST.CDS.556, ERR2221389.contigs.RAST.CDS.3816, ERR2221389.contigs.RAST.CDS.4920, ERR2221389.contigs.RAST.CDS.685, ERR2221389.contigs.RAST.CDS.3167, ERR2221389.contigs.RAST.CDS.1486, ERR2221389.contigs.RAST.CDS.2702, ERR2221389.contigs.RAST.CDS.2700, ERR2221389.contigs.RAST.CDS.2674, ERR2221389.contigs.RAST.CDS.2673

Subsystem: Folate metabolism